MapMan bin: Protein homeostasis > ubiquitin-proteasome system > ubiquitin-fold protein conjugation > Cullin-based ubiquitylation complexes > SKP1-CUL1-FBX (SCF) E3 ubiquitin ligase complexes > F-BOX substrate adaptor activities > substrate adaptor (RAE-like)
Species: Brassica napus
Database: MapMan bin assignment (PLAZA 5.0)
Identifier: 19.2.2.8.1.4.4
Parent bin: Protein homeostasis > ubiquitin-proteasome system > ubiquitin-fold protein conjugation > Cullin-based ubiquitylation complexes > SKP1-CUL1-FBX (SCF) E3 ubiquitin ligase complexes > F-BOX substrate adaptor activities

Genes assigned to this bin (6):
A03p00120, A06p37150, A09p05510, C03p00270, C07p41280, C09p06010
